Organism: Salvia bowleyana
Source: MapMan bin assignment (PLAZA 5.0)

Genes assigned to this bin (15):
SalBow4G1895, SalBow7G3434, SalBow6G1318, SalBow1G8440, SalBow6G0268, SalBow8G2182, SalBow6G4304, SalBow6G1581, SalBow6G0231, SalBow2G1231, SalBow2G2871, SalBow7G2180, SalBow6G6544, SalBow2G1473, SalBow7G2261

MapMan bin: Solute transport > carrier-mediated transport > APC superfamily > SulP family > sulfate transporter (SULTR)
Identifier: 24.2.3.1.1
Parent bin: Solute transport > carrier-mediated transport > APC superfamily > SulP family
